L-tryptophan biosynthesis in Wenxinia saemankumensis

Class: Amino-acid biosynthesis. Proteins placed by automatic annotation (unreviewed entries).

Sub-pathway: L-tryptophan from chorismate
Step 1 of 5: anthranilate synthase (EC 4.1.3.27). Genes: trpE (SAMN05444417_1530, A0A1M6D5B3)
  chorismate + L-glutamine = anthranilate + pyruvate + L-glutamate + H(+) [RHEA:21732]
Step 2 of 5: anthranilate phosphoribosyltransferase (EC 2.4.2.18). Genes: trpD (SAMN05444417_1508, A0A1M6D3V6)
  N-(5-phospho-beta-D-ribosyl)anthranilate + diphosphate = 5-phospho-alpha-D-ribose 1-diphosphate + anthranilate [RHEA:11768]
Step 3 of 5: phosphoribosylanthranilate isomerase (EC 5.3.1.24). Genes: trpF (SAMN05444417_1865, A0A1M6E8L5)
  N-(5-phospho-beta-D-ribosyl)anthranilate = 1-(2-carboxyphenylamino)-1-deoxy-D-ribulose 5-phosphate [RHEA:21540]
Step 4 of 5: indole-3-glycerol-phosphate synthase (EC 4.1.1.48). Genes: trpC (SAMN05444417_1506, A0A1M6D479)
  1-(2-carboxyphenylamino)-1-deoxy-D-ribulose 5-phosphate + H(+) = (1S,2R)-1-C-(indol-3-yl)glycerol 3-phosphate + CO2 + H2O [RHEA:23476]
Step 5 of 5: tryptophan synthase (EC 4.2.1.20). Genes: trpB (SAMN05444417_1867, A0A1M6E8I5), trpA (SAMN05444417_2125, A0A1M6EQM7)
  (1S,2R)-1-C-(indol-3-yl)glycerol 3-phosphate + L-serine = D-glyceraldehyde 3-phosphate + L-tryptophan + H2O [RHEA:10532]
